Organism: Mycetocola zhujimingii. Proteins placed by automatic annotation (unreviewed entries).

Member: glycerol-3-phosphate dehydrogenase [NAD(P)(+)] (EC 1.1.1.94); glycerol-3-phosphate dehydrogenase (NAD(+)) (EC 1.1.1.8). Genes: gpsA (DF223_02885, A0A2U1TIA8)
  sn-glycerol 3-phosphate + NAD(+) = dihydroxyacetone phosphate + NADH + H(+) [RHEA:11092]
  sn-glycerol 3-phosphate + NADP(+) = dihydroxyacetone phosphate + NADPH + H(+) [RHEA:11096]

Pathway: glycerophospholipid metabolism (membrane lipid metabolism) in Mycetocola zhujimingii.
